# Lipid metabolism > glycerolipid biosynthesis > phosphatidate > endoplasmic reticulum phosphatidate biosynthesis

Organism: Lotus japonicus
Source: MapMan bin assignment (PLAZA 5.0)

Lipid metabolism > glycerolipid biosynthesis > phosphatidate > endoplasmic reticulum phosphatidate biosynthesis > NAD-dependent glycerol-3-phosphate dehydrogenase (2):
Lj3g0013671, Lj1g0025437

Lipid metabolism > glycerolipid biosynthesis > phosphatidate > endoplasmic reticulum phosphatidate biosynthesis > glycerol-3-phosphate acyltransferase (GPAT4-8) (5):
- Lj3g0026603
- Lj6g0021574
- LjContig00485g0020163
- Lj3g0018213
- LjContig00141g0009853

Lipid metabolism > glycerolipid biosynthesis > phosphatidate > endoplasmic reticulum phosphatidate biosynthesis > glycerol-3-phosphate acyltransferase (GPAT9) (1):
- Lj6g0023552

Lipid metabolism > glycerolipid biosynthesis > phosphatidate > endoplasmic reticulum phosphatidate biosynthesis > lysophosphatidate acyltransferase (LPAT) (4):
- Lj1g0008278
- Lj3g0020577
- Lj3g0021146
- Lj5g0013345

Identifier: 5.2.1.2
Parent bin: Lipid metabolism > glycerolipid biosynthesis > phosphatidate
Child terms with annotated genes: Lipid metabolism > glycerolipid biosynthesis > phosphatidate > endoplasmic reticulum phosphatidate biosynthesis > NAD-dependent glycerol-3-phosphate dehydrogenase (2); Lipid metabolism > glycerolipid biosynthesis > phosphatidate > endoplasmic reticulum phosphatidate biosynthesis > glycerol-3-phosphate acyltransferase (GPAT4-8) (5); Lipid metabolism > glycerolipid biosynthesis > phosphatidate > endoplasmic reticulum phosphatidate biosynthesis > glycerol-3-phosphate acyltransferase (GPAT9) (1); Lipid metabolism > glycerolipid biosynthesis > phosphatidate > endoplasmic reticulum phosphatidate biosynthesis > lysophosphatidate acyltransferase (LPAT) (4)
